D-gluconate degradation in Rattus norvegicus

Class: Carbohydrate acid metabolism. Proteins placed by automatic annotation (unreviewed entries).

Member: gluconokinase (EC 2.7.1.12). Genes: Idnk (A0A8I5Y4K0)
  D-gluconate + ATP = 6-phospho-D-gluconate + ADP + H(+) [RHEA:19433]
